Nucleotide Metabolism in Bacillus dielmoensis
Subsystem of EMBL GEMs Bacillus dielmoensis, a genome-scale metabolic model of Bacillus dielmoensis. It holds 4 reactions and 4 genes.
The model file names no subsystems; reactions are grouped by the subsystem or pathway that their identifiers have in BiGG, VMH, KEGG or MetaCyc, so a group may be only a fragment of its pathway.

1. Adenylate kinase (Inorganic triphosphate) (ADK2), EC 2.7.4.3
   AMP + Inorganic triphosphate <=> ADP + Diphosphate  (cytosol)
   Genes: WP_042453994.1

2. CMP deaminase (CMPDAi), EC 3.5.4.12
   CMP + H+ + H2O => Ammonium + UMP  (cytosol)
   Genes: WP_042458594.1

3. CTP synthase  NH3 (CTPS1), EC 6.3.4.2
   ATP + Ammonium + UTP => ADP + CTP + 2 H+ + Phosphate  (cytosol)
   Genes: WP_042463798.1

4. 5-Methylcytosine aminohydrolase (MCSNAH), EC 3.5.4.1
   H+ + H2O + 5-Methylcytosine <=> Ammonium + Thymine  (cytosol)
   Genes: WP_042453773.1